Organism: Prunus persica. Proteins placed by automatic annotation (unreviewed entries).

Sub-pathway: (R)-mevalonate from acetyl-CoA
Step 2 of 3: hydroxymethylglutaryl-CoA synthase (EC 2.3.3.10). Genes: PRUPE_5G088900 (M5WBQ8)
  acetoacetyl-CoA + acetyl-CoA + H2O = (3S)-3-hydroxy-3-methylglutaryl-CoA + CoA + H(+) [RHEA:10188]
Step 3 of 3: hydroxymethylglutaryl-CoA reductase (NADPH) (EC 1.1.1.34). Genes: PRUPE_7G187500 (M5VWJ0), PRUPE_7G187000 (M5W940), PRUPE_8G182300 (A0A251N2X1)
  (R)-mevalonate + 2 NADP(+) + CoA = (3S)-3-hydroxy-3-methylglutaryl-CoA + 2 NADPH + 2 H(+) [RHEA:15989]

Pathway: (R)-mevalonate biosynthesis (metabolic intermediate biosynthesis) in Prunus persica.
